Carnitine biosynthesis in Microcebus murinus

Class: Amine and polyamine biosynthesis. Proteins placed by automatic annotation (unreviewed entries).

Member: trimethyllysine dioxygenase (EC 1.14.11.8). Genes: ENSMICG00000010663.3 (A0A8C5UWU8)
  N(6),N(6),N(6)-trimethyl-L-lysine + 2-oxoglutarate + O2 = (3S)-3-hydroxy-N(6),N(6),N(6)-trimethyl-L-lysine + succinate + CO2 [RHEA:14181]
Member: gamma-butyrobetaine dioxygenase (EC 1.14.11.1). Genes: BBOX1 (A0A8C5UQ61)
  4-(trimethylamino)butanoate + 2-oxoglutarate + O2 = carnitine + succinate + CO2 [RHEA:24028]
